7,8-dihydroneopterin triphosphate biosynthesis in Vulcaniibacterium tengchongense

Class: Cofactor biosynthesis. Proteins placed by automatic annotation (unreviewed entries).

Sub-pathway: 7,8-dihydroneopterin triphosphate from GTP
Step 1 of 1: GTP cyclohydrolase I (EC 3.5.4.16). Genes: folE (EDC50_2016, A0A3N4W4M4), folE2 (EDC50_1248, A0A3N4W9V3)
  GTP + H2O = 7,8-dihydroneopterin 3'-triphosphate + formate + H(+) [RHEA:17473]
